GNL2: predicted functional interactions
Reactome functional interaction network. Organism: Homo sapiens.

- GNL2 has a predicted functional interaction (classifier score) with BOP1 (0.90), BYSL (0.89), CEBPZ (0.91), DCAF13 (0.97), DDX27 (0.90), DKC1 (0.96), EIF6 (0.89), FTSJ3 (0.95), GNL3L (0.92), GTPBP4 (0.99), ISG20L2 (0.91), KRR1 (0.89), LYAR (0.90), MRTO4 (0.98), MYBBP1A (0.89), NIP7 (0.91), NOP53 (0.89), NOP56 (0.96), NSA2 (0.94), RIOK1 (0.88), RPL7A (0.93), RPLP0 (0.89), RRP1B (0.88), RSL24D1 (0.97), SURF6 (0.98), TMA16 (0.92), UTP14A (0.90), UTP4 (0.93), WDR12 (0.90), WDR43 (0.89), XPO1 (0.89), ZNF593 (0.89).